# Multi-process regulation > Rop-GTPase regulatory system > RopGEF guanine nucleotide exchange factor activities > exchange factor (DHR2)

Organism: Citrus clementina
Source: MapMan bin assignment (PLAZA 5.0)

Genes assigned to this bin (1):
- LOC18039885 (guanine nucleotide exchange factor SPIKE 1)

Identifier: 27.4.3.2
Parent bin: Multi-process regulation > Rop-GTPase regulatory system > RopGEF guanine nucleotide exchange factor activities
